Rhizobium etli Bra5
===================

Carbohydrate-active enzymes of this genome, by CAZy family (locus or protein name [GenBank protein]).
Taxonomy ID: 29449
Lineage: cellular organisms; Bacteria; Pseudomonadati; Pseudomonadota; Alphaproteobacteria; Hyphomicrobiales; Rhizobiaceae; Rhizobium/Agrobacterium group; Rhizobium
Glycoside Hydrolases (GH) in 45 proteins; GlycosylTransferases (GT) in 37 proteins; Polysaccharide Lyases (PL) in 1 proteins; Carbohydrate Esterases (CE) in 4 proteins; Carbohydrate-Binding Modules (CBM) in 4 proteins

GH1 (1): Bra5_CH03779 [ARM13958.1]
GH2 (3): Bra5_CH02523 [ARM12738.1]; Bra5_CH03846 (LacZ) [ARM14025.1]; Bra5_CH04253 [ARM14417.1]
GH3 (2): Bra5_PD00808 (BglS) [ARM16348.1]; Bra5_PC00263 [ARM15407.1]
GH4 (2): Bra5_PC00105 (Agal-2) [ARM15249.1]; Bra5_PC00100 (Agal-1) [ARM15244.1]
GH5 (1): Bra5_CH00245 [ARM10529.1]
GH10 (1): Bra5_CH03313 [ARM13508.1]
GH13 (5): Bra5_CH03195 [ARM13393.1]; Bra5_CH00760 (AglA) [ARM11032.1]; Bra5_CH02333 (TreS) [ARM12552.1]; Bra5_PD01014 [ARM16553.1]; Bra5_PC00008 (TreY) [ARM15152.1]
GH16 (1): Bra5_PD00761 [ARM16302.1]
GH20 (1): Bra5_PC00329 [ARM15473.1]
GH23 (2): Bra5_CH00345 [ARM10627.1]; Bra5_CH01831 [ARM12068.1]
GH24 (1): Bra5_CH03994 [ARM14161.1]
GH25 (2): Bra5_CH01437 [ARM11695.1]; Bra5_CH02317 [ARM12536.1]
GH26 (1): Bra5_CH00075 [ARM10365.1]
GH28 (1): Bra5_PD00992 [ARM16531.1]
GH29 (2): Bra5_PA00045 (fragment) [ARM14543.1]; Bra5_PD00981 [ARM16520.1]
GH42 (1): Bra5_CH02748 [ARM12961.1]
GH43+CBM91 (1): Bra5_CH02519 (XynB) [ARM12734.1]
GH51 (1): Bra5_PC00145 (AbfA) [ARM15289.1]
GH77 (1): Bra5_PD01028 [ARM16567.1]
GH103 (3): Bra5_CH02972 [ARM13177.1]; Bra5_CH03691 [ARM13871.1]; Bra5_CH00128 [ARM10416.1]
GH105 (1): Bra5_PD00991 [ARM16530.1]
GH141 (1): Bra5_PD00118 [ARM15663.1]
GH144 (1): Bra5_CH04265 [ARM14429.1]
GH154 (1): Bra5_CH00078 [ARM10368.1]
GH176 (2): Bra5_CH01268 [ARM11532.1]; Bra5_CH03281 [ARM13477.1]
GHnc (6): Bra5_CH02689 [ARM12903.1]; neuraminidase [ARM15612.1]; Bra5_CH01523 [ARM11781.1]; Bra5_CH01522 [ARM11780.1]; Bra5_PB00117 (Virb1-1) [ARM14868.1]; Bra5_PA00074 (Virb1-2) [ARM14572.1]
GT1 (3): Bra5_PC00037 [ARM15181.1]; Bra5_CH03326 (fragment) [ARM13521.1]; Bra5_PC00039 [ARM15183.1]
GT2 (9): Bra5_CH01107 (fragment) [ARM11374.1]; Bra5_CH00820 [ARM11091.1]; Bra5_PD00116 [ARM15661.1]; Bra5_CH03316 [ARM13511.1]; Bra5_CH00284 [ARM10566.1]; Bra5_CH03318 [ARM13513.1]; Bra5_CH02847 [ARM13058.1]; Bra5_CH01544 [ARM11802.1]; Bra5_CH01526 [ARM11784.1]
GT2+CEnc (1): Bra5_CH03297 [ARM13492.1]
GT4 (10): Bra5_PD00115 [ARM15660.1]; Bra5_CH01267 [ARM11531.1]; Bra5_PD00760 [ARM16301.1]; Bra5_PD00114 [ARM15659.1]; Bra5_CH04254 [ARM14418.1]; Bra5_PC00060 [ARM15204.1]; Bra5_CH01562 [ARM11819.1]; Bra5_CH03314 [ARM13509.1]; Bra5_PD00758 [ARM16299.1]; Bra5_CH00819 [ARM11090.1]
GT5 (1): Bra5_CH03728 (GlgA) [ARM13907.1]
GT8 (1): Bra5_CH03093 [ARM13294.1]
GT23 (1): Bra5_PB00190 (fragment) [ARM14939.1]
GT26 (1): Bra5_PD00119 [ARM15664.1]
GT28 (1): Bra5_CH02949 (MurG) [ARM13156.1]
GT35 (1): Bra5_CH03725 (GlgP) [ARM13904.1]
GT51 (2): Bra5_CH01295 [ARM11557.1]; Bra5_CH00155 [ARM10442.1]
GT83 (2): Bra5_CH01350 [ARM11611.1]; Bra5_CH01351 [ARM11612.1]
GT102 (1): Bra5_CH01519 [ARM11777.1]
GTnc (3): Bra5_PD00478 [ARM16022.1]; Bra5_CH00912 [ARM11182.1]; Bra5_PD00098 [ARM15643.1]
PL33 (1): Bra5_PD00970 [ARM16509.1]
CE4 (1): Bra5_PB00194 (NodB) [ARM14943.1]
CE9 (1): Bra5_CH04239 (NagA) [ARM14403.1]
CE11 (1): Bra5_CH02941 (LpxC) [ARM13148.1]
CBM50 (2): Bra5_CH03684 [ARM13864.1]; Bra5_CH01423 [ARM11682.1]
CBM50+CBM50 (1): Bra5_CH01946 [ARM12181.1]